Organism: Psychrobacter frigidicola. Proteins placed by automatic annotation (unreviewed entries).

Member: pyruvate, water dikinase (EC 2.7.9.2). Genes: ppsA (ES754_04320, A0A5C7A665)
  pyruvate + ATP + H2O = phosphoenolpyruvate + AMP + phosphate + 2 H(+) [RHEA:11364]
Member: glucose-6-phosphate isomerase (EC 5.3.1.9). Genes: pgi (ES754_07560, A0A5C7A0J2)
  alpha-D-glucose 6-phosphate = beta-D-fructose 6-phosphate [RHEA:11816]
Member: triose-phosphate isomerase (EC 5.3.1.1). Genes: tpiA (ES754_07265, A0A5C7A2C4)
  D-glyceraldehyde 3-phosphate = dihydroxyacetone phosphate [RHEA:18585]

Pathway: gluconeogenesis (carbohydrate biosynthesis) in Psychrobacter frigidicola.
